A KEGG organism pathway
Organism: Megalopta genalis (Eukaryotes > Animals > Insects > Hymenoptera)
Genes are placed on KEGG's reference pathway by orthology. The organism may not use every step.

Genes:
- 117217614: retinal-specific phospholipid-transporting ATPase ABCA4-like isoform X1 [K05643]
- ldd (117218991): uncharacterized protein LOC117218991 isoform X1 [K05646]
- 117223214: ATP-binding cassette sub-family A member 5-like isoform X1 [K05648]
- 117217679: mitochondrial potassium channel ATP-binding subunit [K05655]
- 117229701: ATP-binding cassette sub-family B member 10, mitochondrial [K05657]
- Mdr49 (117218970): multidrug resistance protein homolog 49 isoform X1 [K05658; EC 7.6.2.2]
- Hmt-1 (117226027): ATP-binding cassette sub-family B member 6, mitochondrial [K05661]
- ABCB7 (117220301): ATP-binding cassette sub-family B member 7, mitochondrial isoform X1 [K05662]
- MRP (117220811): multidrug resistance-associated protein 1 isoform X1 [K05665; EC 7.6.2.3]
- 117221096: multidrug resistance-associated protein 4-like [K05673]
- 117224823: probable multidrug resistance-associated protein lethal(2)03659 [K05673]
- 117225449: multidrug resistance-associated protein 4-like isoform X1 [K05673]
- 117229694: multidrug resistance-associated protein 4-like [K05673]
- 117229695: multidrug resistance-associated protein 4-like isoform X1 [K05673]
- 117224794: multidrug resistance-associated protein 7 [K05674]
- ABCD (117224332): ATP-binding cassette sub-family D member [K05676; EC 7.6.2.4]
- Pmp70 (117226858): ATP-binding cassette sub-family D member 3 [K05677; EC 7.6.2.4]
- 117220555: ATP-binding cassette sub-family G member 4 [K05679]
- 117220595: ATP-binding cassette sub-family G member 1-like [K05679]
- Atet (117220648): ATP-binding cassette sub-family G member 4 isoform X1 [K05679]
- 117223581: ATP-binding cassette sub-family G member 1 [K05679]
- 117223631: ATP-binding cassette sub-family G member 4-like isoform X1 [K05679]
- 117226054: ATP-binding cassette sub-family G member 4-like [K05679]
- 117223626: ATP-binding cassette sub-family G member 4 [K05680]
- 117223627: ATP-binding cassette sub-family G member 4-like [K05680]
- E23 (117218071): ABC transporter G family member 9 isoform X1 [K05681]
- 117220918: ATP-binding cassette sub-family G member 5 [K05683]
- 117220917: ATP-binding cassette sub-family G member 8 [K05684]

Name of this pathway: ABC transporters - Megalopta genalis
KEGG pathway mgen02010
Class: Environmental Information Processing > Membrane transport

The ATP-binding cassette (ABC) transporters form one of the largest known protein families, and are widespread in bacteria, archaea, and eukaryotes. They couple ATP hydrolysis to active transport of a wide variety of substrates such as ions, sugars, lipids, sterols, peptides, proteins, and drugs. The structure of a prokaryotic ABC transporter usually consists of three components; typically two integral membrane proteins each having six transmembrane segments, two peripheral proteins that bind and hydrolyze ATP, and a periplasmic (or lipoprotein) substrate-binding protein. Many of the genes for the three components form operons as in fact observed in many bacterial and archaeal genomes. On the other hand, in a typical eukaryotic ABC transporter, the membrane spanning protein and the ATP-binding protein are fused, forming a multi-domain protein with the membrane-spanning domain (MSD) and the nucleotide-binding domain (NBD).
